Organism: Melipona quadrifasciata. Proteins placed by automatic annotation (unreviewed entries).

Sub-pathway: 5,6,7,8-tetrahydrofolate from 7,8-dihydrofolate
Step 1 of 1: dihydrofolate reductase (EC 1.5.1.3). Genes: WN51_13024 (A0A0M9AAI7)
  (6S)-5,6,7,8-tetrahydrofolate + NADP(+) = 7,8-dihydrofolate + NADPH + H(+) [RHEA:15009]

Pathway: tetrahydrofolate biosynthesis (cofactor biosynthesis) in Melipona quadrifasciata.
